# Nicotine addiction - Lynx rufus (bobcat)
KEGG pathway lruf05033
Organism: Lynx rufus (bobcat) (Eukaryotes > Animals > Mammals > Carnivora)
The steps and any description are KEGG's general ones. This genome's genes are matched to them by orthology.
Class: Human Diseases > Substance dependence

Nicotine is one of the main psychoactive ingredients in tobacco that contributes to the harmful tobacco smoking habit. A common feature of addictive drugs, including nicotine, is that they increase dopamine (DA) release in the nucleus accumbens (NAc). The principal dopaminergic projections to NAc arise from neurons in the ventral tegmental area (VTA). In the VTA, alpha6- and alpha4beta2-containing nAChRs (alpha6*-AChRs and alpha4beta2*-AChRs, respectively) are located on GABAergic terminals and provide inhibitory inputs onto DAergic neuons, while alpha7*-nAChRs are located on glutamatergic terminals and activation of these receptors enhances glutamate release and increases excitability of DAergic neurons. Nicotine acts as an agonist to activate and desensitize these nicotinic acetylcholine receptors (nAChRs). After a short exposure to nicotine, alpha6*- and alpha4beta2*- nAChRs on GABAergic afferents are desensitized, decreasing GABA release and decreasing local inhibition of DA neurons. But the alpha7*-nAChRs on glutamatergic afferents remain active and enhance glutamate excitation of the DA neurons, leading to increased DA release in the NAc -and so facilitate the reinforcing effects of nicotine.

Interactions and regulation (reference wiring, genes placed by orthology):
* Acetylcholine activates CHRNA6.
* Nicotine binds CHRNA6.
* 4-Aminobutanoate activates GABRA6 group (GABRA6, GABRB2, GABRB3, GABRD, GABRE, GABRQ, GABRP).
* Acetylcholine activates CHRNA4/CHRNB2.
* Nicotine binds CHRNA4/CHRNB2.
* Acetylcholine activates 124517412 [CHRNA7].
* Nicotine activates 124517412 [CHRNA7].
* L-Glutamate activates GRIN1 group (GRIN1, GRIN2A, GRIN2B, GRIN2C, GRIN2D, GRIN3A, GRIN3B) and GRIA1 group (GRIA1, GRIA2, GRIA3, GRIA4).

Genes:
* CACNA1A (124523140): voltage-dependent calcium channel P/Q type alpha-1A [K04344]
* CHRNA4 (124503793): nicotinic acetylcholine receptor alpha-4 [K04806]
* CHRNA6 (124520786): nicotinic acetylcholine receptor alpha-6 [K04808]
* 124517412: nicotinic acetylcholine receptor alpha-7 [K04809]
* CHRNB2 (124521656): nicotinic acetylcholine receptor beta-2 [K04813]
* CACNA1B (124522384): voltage-dependent calcium channel N type alpha-1B [K04849]
* GABRA6 (124507043): gamma-aminobutyric acid receptor subunit alpha-6 [K05175]
* GABRB2 (124507048): gamma-aminobutyric acid receptor subunit beta-2 isoform X1 [K05181]
* GABRB3 (124517306): gamma-aminobutyric acid receptor subunit beta-3 isoform X1 [K05181]
* GABRD (124514360): gamma-aminobutyric acid receptor subunit delta [K05184]
* GABRE (124525353): gamma-aminobutyric acid receptor subunit epsilon [K05185]
* GABRP (124506900): gamma-aminobutyric acid receptor subunit pi [K05189]
* GABRQ (124525374): gamma-aminobutyric acid receptor subunit theta [K05192]
* GRIA1 (124507151): glutamate receptor 1 isoform X1 [K05197]
* GRIA2 (124520524): glutamate receptor 2 isoform X1 [K05198]
* GRIA3 (124513900): glutamate receptor 3 [K05199]
* GRIA4 (124505206): glutamate receptor 4 isoform X1 [K05200]
* GRIN1 (124522398): glutamate receptor ionotropic, NMDA 1 [K05208]
* GRIN2A (124517962): glutamate receptor ionotropic, NMDA 2A [K05209]
* GRIN2B (124502547): glutamate receptor ionotropic, NMDA 2B [K05210]
* GRIN2C (124513155): glutamate receptor ionotropic, NMDA 2C [K05211]
* GRIN2D (124510950): glutamate receptor ionotropic, NMDA 2D [K05212]
* GRIN3A (124502492): glutamate receptor ionotropic, NMDA 3A [K05213]
* GRIN3B (124527681): glutamate receptor ionotropic, NMDA 3B [K05214]
* SLC32A1 (124503044): solute carrier family 32 (vesicular inhibitory amino acid transporter) [K15015]
